# C5-Branched dibasic acid metabolism - Mesoflavibacter sp. HG96
KEGG pathway mesq00660
Organism: Mesoflavibacter sp. HG96 (Prokaryotes > Bacteria > Bacteroidota > Mesoflavibacter)
Projected from a reference pathway through KEGG orthologs, so not all of it need apply to this organism.
Class: Metabolism > Carbohydrate metabolism

## Isoleucine biosynthesis, pyruvate => 2-oxobutanoate (module M00535, partly present)
(1) Pyruvate => (R)-2-Methylmalate. Reaction R07399. No gene is listed for this step.
(2) (R)-2-Methylmalate <=> 2-Methylmaleate. (R)-2-Methylmalate <=> 2-Methylmaleate + H2O (R03896, EC 4.2.1.35). Catalysed by 3-isopropylmalate/(R)-2-methylmalate dehydratase large subunit: C7H62_0599; 3-isopropylmalate/(R)-2-methylmalate dehydratase small subunit: C7H62_0600.
(3) 2-Methylmaleate <=> D-erythro-3-Methylmalate. 2-Methylmaleate + H2O <=> D-erythro-3-Methylmalate (R03898, EC 4.2.1.35). Catalysed by 3-isopropylmalate/(R)-2-methylmalate dehydratase large subunit: C7H62_0599; 3-isopropylmalate/(R)-2-methylmalate dehydratase small subunit: C7H62_0600.
(4) D-erythro-3-Methylmalate <=> 2-Oxobutanoate. 2-Oxobutanoate + CO2 + NADH + H+ <=> D-erythro-3-Methylmalate + NAD+ (R00994, EC 1.1.1.85). Catalysed by 3-isopropylmalate dehydrogenase: C7H62_0601.

## Further reactions
- Pyruvate => (S)-2-Acetolactate. (S)-2-Acetolactate + CO2 <=> 2 Pyruvate (R00226, EC 2.2.1.6). Catalysed by acetolactate synthase I/II/III large subunit: C7H62_0625; acetolactate synthase I/III small subunit: C7H62_0624.
- Itaconate <=> Itaconyl-CoA. ATP + Itaconate + CoA <=> ADP + Orthophosphate + Itaconyl-CoA (R02404, EC 6.2.1.5). Catalysed by succinyl-CoA synthetase alpha subunit: C7H62_2489; succinyl-CoA synthetase beta subunit: C7H62_1823.

## Compounds on the reference map, across all species
Pyruvate; Acetyl-CoA; L-Glutamate; 2-Oxoglutarate; Acetate; Glyoxylate; Propanoyl-CoA; 2-Oxobutanoate; cis-Aconitate; Itaconate; Itaconyl-CoA; 4-Methylene-L-glutamate; (R)-Acetoin; (3S)-Citramalyl-CoA; 4-Methylene-L-glutamine; Mesaconate; 2-Methylmaleate; trans-Aconitate; (R)-2-Methylmalate; (S)-2-Methylmalate; 2-Hydroxyglutarate; Propanoyl phosphate; L-threo-3-Methylaspartate; (S)-2-Acetolactate; L-erythro-3-Methylmalyl-CoA; 2-Methylfumaryl-CoA; L-threo-3-Methylmalate; Methyloxaloacetate; D-threo-3-Methylmalate; D-erythro-3-Methylmalate; Parapyruvate; 4-Hydroxy-4-methylglutamate; 4-Methylene-2-oxoglutarate; 4-Methyl-L-glutamate; 2-Hydroxyparaconate

## Related pathways
- Glycolysis / Gluconeogenesis; Citrate cycle (TCA cycle); Alanine, aspartate and glutamate metabolism; Valine, leucine and isoleucine biosynthesis; Pyruvate metabolism; Propanoate metabolism; Nicotinate and nicotinamide metabolism
